Organism: Actinomadura madurae. Proteins placed by automatic annotation (unreviewed entries).

Member. Genes: SAMN04489713_107254 (A0A1I5IC36)
  C-terminal L-cysteinyl-[HypE protein] + carbamoyl phosphate + ATP + H2O = C-terminal S-carboxamide-L-cysteinyl-[HypE protein] + AMP + phosphate + diphosphate + H(+) [RHEA:55636]

Pathway: [NiFe] hydrogenase maturation (protein modification) in Actinomadura madurae.
